Primary bile acid biosynthesis in Agreia sp. Leaf335
Subsystem of Agreia_sp__Leaf335_SEED_model (roschlec/phdproject), a genome-scale metabolic model of Agreia sp. Leaf335. It holds 3 reactions and 4 genes.
The model file names no subsystems; reactions are grouped by the subsystem or pathway that their identifiers have in BiGG, VMH, KEGG or MetaCyc, so a group may be only a fragment of its pathway.

1. choloyl-CoA hydrolase, EC 3.1.2.27
   H2O + Choloyl-CoA ⇌ CoA + 2 H+ + Cholate  (cytosol_0)
   Genes: fig|1736340.4.peg.72

2. 3alpha 7alpha 12alpha 24 tetrahydroxy 5beta cholestanoyl CoA NAD oxidoreductase, EC 1.1.1.35
   NAD + 3alpha,7alpha,12alpha,24-Tetrahydroxy-5beta-cholestanoyl-CoA ⇌ NADH + H+ + 3alpha,7alpha,12alpha-Trihydroxy-5beta-24-oxocholestanoyl-CoA  (cytosol_0)
   Genes: fig|1736340.4.peg.1425 or fig|1736340.4.peg.553 or fig|1736340.4.peg.3119

3. 3alpha 7alpha 24 trihydroxy 5beta cholestanoyl CoA NAD oxidoreductase, EC 1.1.1.35
   NAD + 3alpha,7alpha,24-Trihydroxy-5beta-cholestanoyl-CoA ⇌ NADH + H+ + 3alpha,7alpha-Dihydroxy-5beta-24-oxocholestanoyl-CoA  (cytosol_0)
   Genes: fig|1736340.4.peg.3119 or fig|1736340.4.peg.553 or fig|1736340.4.peg.1425

Genes: fig|1736340.4.peg.72, fig|1736340.4.peg.1425, fig|1736340.4.peg.553, fig|1736340.4.peg.3119